EMBL GEMs Roseinatronobacter thiooxidans ALG1: Pyrimidine catabolism
Organism: Roseinatronobacter thiooxidans ALG1
3 reactions and 2 genes.
The model file names no subsystems; reactions are grouped by the subsystem or pathway that their identifiers have in BiGG, VMH, KEGG or MetaCyc, so a group may be only a fragment of its pathway.

reaction | equation | compartment | EC | gene rule | PMID
Dihydropyrimidinase (5,6-dihydrouracil) | 5,6-dihydrouracil + H2O -> H+ + N-Carbamoyl-beta-alanine | cytosol | 3.5.2.2 | - | -
B-ureidopropionase | 2 H+ + H2O + N-Carbamoyl-beta-alanine -> Beta-Alanine + CO2 + Ammonium | cytosol | 3.5.1.6 | WP_071470690.1 | -
Dihydrouracil dehydrogenase (NADP) | 5,6-dihydrouracil + NADP+ <-> H+ + NADPH + Uracil | cytosol | 1.3.1.2 | WP_071470692.1 | -